Organism: Geothermobacter hydrogeniphilus. Proteins placed by automatic annotation (unreviewed entries).

Sub-pathway: D-glyceraldehyde 3-phosphate and beta-D-fructose 6-phosphate from D-ribose 5-phosphate and D-xylulose 5-phosphate (non-oxidative stage)
Step 2 of 3: transaldolase (EC 2.2.1.2). Genes: tal (B5V00_04960, A0A1X0YAT7)
  D-sedoheptulose 7-phosphate + D-glyceraldehyde 3-phosphate = D-erythrose 4-phosphate + beta-D-fructose 6-phosphate [RHEA:17053]

Pathway: pentose phosphate pathway (carbohydrate degradation) in Geothermobacter hydrogeniphilus.
